MapMan bin: Protein homeostasis > protein quality control > ER Quality Control (ERQC) machinery > BiP chaperone system > ERdj3B-BiP-SDF2 chaperone complex > component SDF2
Species: Secale cereale
Database: MapMan bin assignment (PLAZA 5.0)
Identifier: 19.1.1.2.1.3
Parent bin: Protein homeostasis > protein quality control > ER Quality Control (ERQC) machinery > BiP chaperone system > ERdj3B-BiP-SDF2 chaperone complex

Genes assigned to this bin (2):
- GWHGASIY039653
- GWHGASIY021217
